Heme O biosynthesis in Oceanicola granulosus HTCC2516

Class: Porphyrin-containing compound metabolism. Proteins placed by automatic annotation (unreviewed entries).

Sub-pathway: heme O from protoheme
Step 1 of 1: heme o synthase (EC 2.5.1.141). Genes: ctaB (OG2516_15124, Q2CAD5)
  heme b + (2E,6E)-farnesyl diphosphate + H2O = Fe(II)-heme o + diphosphate [RHEA:28070]
